Pyrimidine biosynthesis in Chryseolinea soli KIS68-18

Genome GCF_003589925.1 (Bacteroidota); 9 of 10 orthologous groups present.

- PyrB, Asparta (COG0540; Hte carbamoyltransferase, catalytic subunit): D4L85_RS12795 (WP_073133545.1, 307 aa)
- AllB, Dihydroorotase (COG0044; EC 3.5.2.3): D4L85_RS03915 (WP_119753086.1, 419 aa), D4L85_RS07795 (WP_119753799.1, 446 aa)
  (S)-dihydroorotate + H2O = N-carbamoyl-L-aspartate + H(+)
- PyrD, Dihydroorotate dehydrogenase (COG0167; EC 1.3.5.2): D4L85_RS14890 (WP_119755037.1, 344 aa)
  (S)-dihydroorotate + a quinone = orotate + a quinol
- PyrE, Orotate phosphoribosyltransferase (COG0461; EC 2.4.2.10): D4L85_RS17485 (WP_119755511.1, 216 aa)
  orotidine 5'-phosphate + diphosphate = orotate + 5-phospho-alpha-D-ribose 1-diphosphate
- PyrF, Orotidine-5'-phosphate decarboxylase (COG0284; EC 4.1.1.23): D4L85_RS14930 (WP_119755044.1, 272 aa)
  orotidine 5'-phosphate + H(+) = UMP + CO2
- Adk, Adenylate kinase (COG0563; EC 2.7.4.3): D4L85_RS06360 (WP_119753515.1, 193 aa)
  AMP + ATP = 2 ADP
- PyrH, Uridylate kinase (COG0528; EC 2.7.4.22): D4L85_RS08210 (WP_073142968.1, 235 aa)
  UMP + ATP = UDP + ADP
- Ndk, Nucleoside diphosphate kinase (COG0105; EC 2.7.4.6): D4L85_RS06925 (WP_119753625.1, 139 aa)
  (1) a ribonucleoside 5'-diphosphate + ATP = a ribonucleoside 5'-triphosphate + ADP. (2) a 2'-deoxyribonucleoside 5'-diphosphate + ATP = a 2'-deoxyribonucleoside 5'-triphosphate + ADP
- PyrG, CTP synthase (UTP-ammonia lyase) (COG0504; EC 6.3.4.2): D4L85_RS11390 (WP_160143669.1, 231 aa), D4L85_RS26230 (WP_119757088.1, 539 aa)
  UTP + L-glutamine + ATP + H2O = CTP + L-glutamate + ADP + phosphate + 2 H(+)
Not found in this genome: PyrC (COG0418)
